Regulon: snap_masked-scaffold5167-abinit-gene-0.14 targets (part 2 of 2)
Species: Eragrostis tef
Database: PlantRegMap
Method: promoter scan with the factor's binding motif, no further support

Genes with the motif in their promoter, continued:
maker-scaffold7057-augustus-gene-0.28, augustus_masked-scaffold48-abinit-gene-1.7, maker-scaffold12356-snap-gene-0.15, maker-scaffold16660-snap-gene-0.3, maker-scaffold7874-snap-gene-1.39, maker-scaffold3564-augustus-gene-0.28, augustus_masked-scaffold84-abinit-gene-0.1, maker-scaffold13385-snap-gene-0.14, snap_masked-scaffold1996-abinit-gene-1.21, maker-scaffold3876-snap-gene-0.19, maker-scaffold2261-snap-gene-0.41, maker-scaffold15942-augustus-gene-0.17, snap_masked-scaffold13328-abinit-gene-0.1, maker-scaffold2223-augustus-gene-0.19, maker-scaffold111-augustus-gene-0.26, maker-scaffold7591-augustus-gene-1.35, maker-scaffold5975-snap-gene-0.60, maker-scaffold5975-augustus-gene-0.49, maker-scaffold4814-augustus-gene-1.20, maker-scaffold1388-snap-gene-0.26, maker-scaffold1486-snap-gene-0.32, maker-scaffold2909-snap-gene-1.12, maker-scaffold4896-snap-gene-0.28, maker-scaffold1039-augustus-gene-3.43, maker-scaffold7388-snap-gene-1.39,
maker-scaffold5832-snap-gene-0.23, maker-scaffold2905-augustus-gene-0.29, maker-scaffold2616-augustus-gene-2.31, snap_masked-scaffold1201-abinit-gene-2.21, maker-scaffold3590-augustus-gene-1.28, maker-scaffold179-augustus-gene-0.18, maker-scaffold20599-snap-gene-0.3, snap_masked-scaffold3866-abinit-gene-1.10, snap_masked-scaffold2781-abinit-gene-0.6, maker-scaffold7921-augustus-gene-1.45, maker-scaffold2428-augustus-gene-0.33, maker-scaffold1981-snap-gene-1.28, maker-scaffold2779-snap-gene-1.64, maker-scaffold9182-snap-gene-0.45, maker-scaffold11158-snap-gene-0.46, maker-scaffold2404-augustus-gene-1.46, maker-scaffold3405-augustus-gene-1.32, snap_masked-scaffold3196-abinit-gene-0.17, maker-scaffold8693-snap-gene-0.19, maker-scaffold4671-snap-gene-1.48, maker-scaffold119-augustus-gene-1.42, maker-scaffold3344-snap-gene-0.44, maker-scaffold231-augustus-gene-0.28, maker-scaffold1984-augustus-gene-0.34, maker-scaffold2923-augustus-gene-1.33,
maker-scaffold2155-snap-gene-1.53, maker-scaffold1906-augustus-gene-0.31, maker-scaffold7021-augustus-gene-0.4, maker-scaffold1073-augustus-gene-0.29, maker-scaffold416-augustus-gene-2.34, maker-scaffold3865-augustus-gene-0.28, maker-scaffold2422-snap-gene-2.48, snap_masked-scaffold1171-abinit-gene-1.19, maker-scaffold3550-snap-gene-2.45, maker-scaffold4443-augustus-gene-1.22, maker-scaffold973-snap-gene-3.40, maker-scaffold784-snap-gene-1.39, snap_masked-scaffold4798-abinit-gene-2.30, maker-scaffold6641-snap-gene-0.33, augustus_masked-scaffold1197-abinit-gene-2.6, maker-scaffold5600-snap-gene-0.44, maker-scaffold7338-augustus-gene-0.28, maker-scaffold5176-snap-gene-0.19, snap_masked-scaffold6192-abinit-gene-0.20, maker-scaffold5912-snap-gene-0.48, maker-scaffold521-augustus-gene-0.24, maker-scaffold3785-snap-gene-0.43, maker-scaffold4802-snap-gene-0.49, maker-scaffold16265-augustus-gene-0.4, maker-scaffold219-augustus-gene-1.35,
maker-scaffold788-snap-gene-0.26, maker-scaffold6348-augustus-gene-0.2, maker-scaffold5555-snap-gene-0.11, augustus_masked-scaffold1178-abinit-gene-0.1, maker-scaffold6740-snap-gene-1.20, maker-scaffold4723-snap-gene-1.44, maker-scaffold3267-augustus-gene-2.40, snap_masked-scaffold1665-abinit-gene-0.15, maker-scaffold51-snap-gene-2.33, maker-scaffold4382-snap-gene-1.53, maker-scaffold280-augustus-gene-2.34, maker-scaffold3312-snap-gene-1.34, maker-scaffold2155-augustus-gene-3.47, snap_masked-scaffold4322-abinit-gene-0.6, maker-scaffold10242-snap-gene-0.10, maker-scaffold9300-snap-gene-0.19, maker-scaffold5322-augustus-gene-1.45, maker-scaffold6812-augustus-gene-1.30, augustus_masked-scaffold1910-abinit-gene-0.7, snap_masked-scaffold16480-abinit-gene-0.2, snap_masked-scaffold1621-abinit-gene-0.17, maker-scaffold1272-snap-gene-1.50, augustus_masked-scaffold1497-abinit-gene-0.4, maker-scaffold354-augustus-gene-1.12, maker-scaffold4893-augustus-gene-0.28,
maker-scaffold9457-snap-gene-0.7, maker-scaffold456-snap-gene-0.46, maker-scaffold3167-augustus-gene-1.56, maker-scaffold529-snap-gene-1.19, maker-scaffold9878-snap-gene-0.13, augustus_masked-scaffold2780-abinit-gene-0.5, maker-scaffold11114-augustus-gene-0.49, maker-scaffold1156-augustus-gene-2.31, maker-scaffold5581-augustus-gene-0.18, maker-scaffold3727-snap-gene-2.17, maker-scaffold1758-augustus-gene-0.21, maker-scaffold203-snap-gene-0.38, maker-scaffold3206-snap-gene-0.20, maker-scaffold7842-augustus-gene-0.21, maker-scaffold955-snap-gene-2.59, maker-scaffold521-augustus-gene-0.19, maker-scaffold5780-snap-gene-1.74, maker-scaffold4700-snap-gene-0.16, maker-scaffold12706-snap-gene-0.54, snap_masked-scaffold256-abinit-gene-1.22, maker-scaffold1152-augustus-gene-1.36, maker-scaffold82-snap-gene-1.28, augustus_masked-scaffold4752-abinit-gene-2.0, maker-scaffold2037-snap-gene-3.26, maker-scaffold365-snap-gene-0.34,
maker-scaffold4332-augustus-gene-0.39, maker-scaffold226-augustus-gene-1.33, maker-scaffold3894-augustus-gene-0.15, maker-scaffold8129-augustus-gene-0.16, snap_masked-scaffold2816-abinit-gene-0.30, maker-scaffold6231-snap-gene-0.35, maker-scaffold1067-snap-gene-1.47, maker-scaffold8061-snap-gene-0.4, maker-scaffold3443-snap-gene-0.32, maker-scaffold4662-augustus-gene-0.22, maker-scaffold1256-snap-gene-0.43, maker-scaffold3123-augustus-gene-1.29, maker-scaffold5751-augustus-gene-0.35, snap_masked-scaffold7533-abinit-gene-0.5, maker-scaffold6469-snap-gene-0.40, maker-scaffold972-snap-gene-1.26, maker-scaffold6020-augustus-gene-1.29, maker-scaffold750-augustus-gene-0.31, maker-scaffold5841-augustus-gene-2.37, maker-scaffold6973-augustus-gene-0.23, maker-scaffold904-augustus-gene-1.43, augustus_masked-scaffold494-abinit-gene-1.2, maker-scaffold5761-snap-gene-1.20, maker-scaffold5332-augustus-gene-0.27, maker-scaffold1791-augustus-gene-0.4,
maker-scaffold1903-snap-gene-0.23, snap_masked-scaffold3682-abinit-gene-0.8, maker-scaffold2787-augustus-gene-1.35, maker-scaffold5996-augustus-gene-0.23, maker-scaffold210-snap-gene-0.40, maker-scaffold141-snap-gene-0.43, augustus_masked-scaffold10177-abinit-gene-0.1, snap_masked-scaffold11114-abinit-gene-0.29, maker-scaffold9750-snap-gene-0.53, maker-scaffold1669-snap-gene-1.25, maker-scaffold4415-snap-gene-0.39, maker-scaffold4872-augustus-gene-0.20, maker-scaffold4452-snap-gene-0.31, snap_masked-scaffold3529-abinit-gene-0.7, maker-scaffold3647-snap-gene-1.13, maker-scaffold9734-augustus-gene-0.11, maker-scaffold5506-augustus-gene-0.40, maker-scaffold914-snap-gene-0.41, maker-scaffold4795-snap-gene-0.34, maker-scaffold692-snap-gene-1.22, maker-scaffold2081-snap-gene-0.13, maker-scaffold6306-augustus-gene-0.35, snap_masked-scaffold21-abinit-gene-3.24, maker-scaffold812-augustus-gene-2.29, maker-scaffold2678-snap-gene-2.33,
maker-scaffold7842-snap-gene-2.46, maker-scaffold9465-snap-gene-0.18, maker-scaffold1363-snap-gene-0.45, maker-scaffold5912-augustus-gene-0.39, maker-scaffold8213-augustus-gene-0.35, maker-scaffold4605-augustus-gene-0.31, augustus_masked-scaffold2449-abinit-gene-0.0, augustus_masked-scaffold572-abinit-gene-1.11, maker-scaffold6309-augustus-gene-0.19, augustus_masked-scaffold3614-abinit-gene-0.2, maker-scaffold3825-snap-gene-0.14, maker-scaffold2025-snap-gene-3.44, maker-scaffold2320-snap-gene-0.49, maker-scaffold6334-snap-gene-0.20, snap_masked-scaffold3460-abinit-gene-2.11, maker-scaffold3185-augustus-gene-0.22, augustus_masked-scaffold3771-abinit-gene-0.7, maker-scaffold6852-augustus-gene-0.27, maker-scaffold5522-snap-gene-0.35, maker-scaffold5372-augustus-gene-0.26, maker-scaffold8307-augustus-gene-0.21, augustus_masked-scaffold6799-abinit-gene-0.5, maker-scaffold3524-snap-gene-3.32, maker-scaffold2692-augustus-gene-0.26, maker-scaffold4224-snap-gene-1.32,
maker-scaffold2400-augustus-gene-1.40, augustus_masked-scaffold4779-abinit-gene-0.2, maker-scaffold906-augustus-gene-0.36, maker-scaffold458-augustus-gene-2.32, maker-scaffold7496-snap-gene-0.14, maker-scaffold3359-snap-gene-0.15, maker-scaffold4573-augustus-gene-0.21, maker-scaffold2477-augustus-gene-1.22, maker-scaffold1614-augustus-gene-1.34, maker-scaffold165-snap-gene-1.44, maker-scaffold5289-snap-gene-1.34, maker-scaffold1404-augustus-gene-2.22, maker-scaffold4884-augustus-gene-0.26, maker-scaffold8420-snap-gene-0.48, maker-scaffold7249-snap-gene-0.30, maker-scaffold1056-snap-gene-0.44, maker-scaffold2283-snap-gene-0.38, maker-scaffold9831-snap-gene-0.22, maker-scaffold7874-snap-gene-1.37, maker-scaffold2406-augustus-gene-0.16, maker-scaffold5977-augustus-gene-0.26, maker-scaffold6004-augustus-gene-0.48, snap_masked-scaffold4116-abinit-gene-1.27, maker-scaffold7116-augustus-gene-0.22, snap_masked-scaffold214-abinit-gene-1.20,
maker-scaffold6672-augustus-gene-0.27, maker-scaffold5804-snap-gene-0.58, maker-scaffold1418-snap-gene-1.49, maker-scaffold4795-augustus-gene-1.37, maker-scaffold4989-snap-gene-0.49, snap_masked-scaffold5286-abinit-gene-0.22, maker-scaffold8332-snap-gene-0.39, maker-scaffold1564-augustus-gene-0.12, maker-scaffold2913-augustus-gene-4.35, maker-scaffold217-snap-gene-1.56, maker-scaffold8756-snap-gene-0.17, snap_masked-scaffold803-abinit-gene-1.27, maker-scaffold10718-snap-gene-0.7, maker-scaffold360-snap-gene-1.44, maker-scaffold3336-snap-gene-0.33, snap_masked-scaffold4539-abinit-gene-0.1, maker-scaffold2770-snap-gene-0.27, maker-scaffold14029-snap-gene-0.24, maker-scaffold1356-augustus-gene-0.26, maker-scaffold1037-augustus-gene-0.28, maker-scaffold634-snap-gene-0.50, maker-scaffold66-snap-gene-0.17, maker-scaffold5525-augustus-gene-0.18, maker-scaffold6383-augustus-gene-1.40, maker-scaffold462-augustus-gene-3.39,
maker-scaffold8849-augustus-gene-0.25, maker-scaffold5730-snap-gene-0.37, maker-scaffold9699-snap-gene-0.20, maker-scaffold5493-augustus-gene-0.28, maker-scaffold6989-augustus-gene-0.20, maker-scaffold7822-snap-gene-0.38, maker-scaffold3570-augustus-gene-0.35, maker-scaffold3153-augustus-gene-1.34, maker-scaffold2301-snap-gene-2.57, maker-scaffold9309-snap-gene-0.14, maker-scaffold8050-snap-gene-0.44, maker-scaffold77-snap-gene-0.25, snap_masked-scaffold1109-abinit-gene-1.29, maker-scaffold2244-augustus-gene-3.37, maker-scaffold973-snap-gene-0.31, maker-scaffold5804-snap-gene-1.48, maker-scaffold4452-snap-gene-1.51, maker-scaffold8404-augustus-gene-0.35, augustus_masked-scaffold8110-abinit-gene-0.1, maker-scaffold247-augustus-gene-0.26, snap_masked-scaffold2296-abinit-gene-0.18, maker-scaffold4018-snap-gene-0.16, maker-scaffold3605-augustus-gene-0.22, maker-scaffold9387-augustus-gene-0.31, maker-scaffold300-augustus-gene-0.16,
maker-scaffold4762-augustus-gene-0.25, maker-scaffold8163-snap-gene-0.0, augustus_masked-scaffold10015-abinit-gene-0.6, maker-scaffold4443-snap-gene-1.29, maker-scaffold1750-augustus-gene-1.35, maker-scaffold3456-augustus-gene-0.19, augustus_masked-scaffold10988-abinit-gene-0.2, maker-scaffold4637-augustus-gene-1.25, maker-scaffold2697-augustus-gene-1.39, maker-scaffold9714-snap-gene-0.17, maker-scaffold4866-augustus-gene-0.24, maker-scaffold2025-augustus-gene-3.32, maker-scaffold430-augustus-gene-0.40, maker-scaffold8360-snap-gene-0.34, snap_masked-scaffold4599-abinit-gene-0.23, snap_masked-scaffold1345-abinit-gene-0.26, maker-scaffold6727-augustus-gene-0.24, snap_masked-scaffold3514-abinit-gene-0.4, maker-scaffold6436-augustus-gene-0.20, maker-scaffold983-augustus-gene-0.33, maker-scaffold8249-snap-gene-0.21, maker-scaffold7856-snap-gene-0.37, maker-scaffold2360-snap-gene-0.50, maker-scaffold4793-augustus-gene-0.17, snap_masked-scaffold10966-abinit-gene-0.10,
maker-scaffold3280-snap-gene-0.39, maker-scaffold660-snap-gene-0.29, maker-scaffold434-snap-gene-0.37, maker-scaffold7899-snap-gene-0.16, maker-scaffold1359-augustus-gene-0.15, maker-scaffold1293-snap-gene-1.36, maker-scaffold364-snap-gene-1.40, augustus_masked-scaffold4562-abinit-gene-0.0, snap_masked-scaffold282-abinit-gene-1.21, maker-scaffold6398-augustus-gene-0.34, maker-scaffold20-augustus-gene-1.50, maker-scaffold15954-augustus-gene-0.5, maker-scaffold610-augustus-gene-2.54, maker-scaffold5391-augustus-gene-0.15, snap_masked-scaffold3652-abinit-gene-0.22, maker-scaffold4349-augustus-gene-1.37, maker-scaffold591-snap-gene-1.35, maker-scaffold9094-snap-gene-0.8, snap_masked-scaffold16480-abinit-gene-0.1, maker-scaffold1522-augustus-gene-1.17, maker-scaffold11985-snap-gene-0.15, maker-scaffold105-augustus-gene-3.49, maker-scaffold3146-snap-gene-1.20, maker-scaffold6599-augustus-gene-0.15, maker-scaffold7685-snap-gene-0.19,
maker-scaffold3199-augustus-gene-0.12, maker-scaffold2912-augustus-gene-0.28, maker-scaffold4318-snap-gene-1.34, maker-scaffold3261-snap-gene-0.13, snap_masked-scaffold3275-abinit-gene-0.20, snap_masked-scaffold1313-abinit-gene-1.13, maker-scaffold882-snap-gene-0.42, maker-scaffold16122-snap-gene-0.18, maker-scaffold15770-snap-gene-0.4, maker-scaffold2404-snap-gene-0.38, snap_masked-scaffold20501-abinit-gene-0.1, maker-scaffold1064-snap-gene-1.41, maker-scaffold1906-augustus-gene-2.38, maker-scaffold3492-augustus-gene-0.22, maker-scaffold481-augustus-gene-1.24, maker-scaffold8032-augustus-gene-1.23, maker-scaffold867-augustus-gene-0.37, maker-scaffold2815-snap-gene-0.30, maker-scaffold1934-augustus-gene-0.43, maker-scaffold1629-snap-gene-1.63, maker-scaffold5832-snap-gene-0.25, snap_masked-scaffold204-abinit-gene-0.36, maker-scaffold1073-augustus-gene-1.36, snap_masked-scaffold419-abinit-gene-0.14, snap_masked-scaffold1593-abinit-gene-0.18,
maker-scaffold5823-snap-gene-0.20, maker-scaffold3600-snap-gene-0.11, maker-scaffold2994-augustus-gene-0.28, maker-scaffold3444-augustus-gene-0.4, maker-scaffold572-snap-gene-0.20, maker-scaffold10181-augustus-gene-0.13, maker-scaffold2871-augustus-gene-2.39, maker-scaffold10091-augustus-gene-0.19, augustus_masked-scaffold3722-abinit-gene-0.7, maker-scaffold3412-snap-gene-2.39, maker-scaffold7953-augustus-gene-0.26, maker-scaffold3735-snap-gene-0.11, maker-scaffold88-augustus-gene-0.21, maker-scaffold883-snap-gene-2.54, snap_masked-scaffold5009-abinit-gene-0.23, snap_masked-scaffold2116-abinit-gene-0.21, snap_masked-scaffold3846-abinit-gene-0.9, maker-scaffold4226-augustus-gene-1.41, maker-scaffold1180-augustus-gene-0.41, maker-scaffold8964-augustus-gene-0.29, maker-scaffold1402-snap-gene-1.37, maker-scaffold15847-augustus-gene-0.24, maker-scaffold3513-augustus-gene-0.24, maker-scaffold3009-augustus-gene-0.29, maker-scaffold2133-augustus-gene-0.27,
maker-scaffold1509-snap-gene-1.35, maker-scaffold3590-snap-gene-1.41, maker-scaffold1504-snap-gene-0.33, snap_masked-scaffold7863-abinit-gene-0.5, maker-scaffold2868-snap-gene-1.55, maker-scaffold1220-snap-gene-0.17, maker-scaffold2957-augustus-gene-1.22, maker-scaffold3203-augustus-gene-3.13, augustus_masked-scaffold8228-abinit-gene-0.10, maker-scaffold5028-snap-gene-0.19, maker-scaffold6283-augustus-gene-0.24, augustus_masked-scaffold2372-abinit-gene-1.11, maker-scaffold6788-snap-gene-0.9, maker-scaffold1155-snap-gene-2.13, maker-scaffold2268-augustus-gene-0.8, maker-scaffold8705-snap-gene-0.29, maker-scaffold6523-augustus-gene-0.35, maker-scaffold6491-augustus-gene-0.23, maker-scaffold4959-snap-gene-1.38, maker-scaffold9240-augustus-gene-0.24, maker-scaffold1702-snap-gene-0.44, maker-scaffold5003-snap-gene-0.24, maker-scaffold4230-augustus-gene-0.24, maker-scaffold10347-augustus-gene-1.23, maker-scaffold48-augustus-gene-1.46,
augustus_masked-scaffold1093-abinit-gene-0.15, maker-scaffold1767-augustus-gene-1.28, maker-scaffold5572-augustus-gene-0.28, maker-scaffold209-augustus-gene-0.27, maker-scaffold8719-snap-gene-0.20, augustus_masked-scaffold5018-abinit-gene-1.6, maker-scaffold6062-snap-gene-1.28, maker-scaffold783-snap-gene-1.57, maker-scaffold7314-snap-gene-0.27, maker-scaffold7403-snap-gene-0.9, augustus_masked-scaffold1155-abinit-gene-1.8, maker-scaffold6201-augustus-gene-0.21, maker-scaffold2055-augustus-gene-0.35, maker-scaffold3739-augustus-gene-0.33, augustus_masked-scaffold324-abinit-gene-2.0, maker-scaffold388-augustus-gene-0.36, maker-scaffold3506-snap-gene-0.41, maker-scaffold297-augustus-gene-0.35, maker-scaffold803-snap-gene-1.72, maker-scaffold2340-snap-gene-1.39, augustus_masked-scaffold5799-abinit-gene-0.3, maker-scaffold2098-augustus-gene-0.26, maker-scaffold2045-augustus-gene-1.30, maker-scaffold441-augustus-gene-2.31, maker-scaffold616-augustus-gene-0.38,
maker-scaffold84-snap-gene-0.51, snap_masked-scaffold5522-abinit-gene-0.24, maker-scaffold5001-augustus-gene-0.20, maker-scaffold5478-augustus-gene-0.10, maker-scaffold558-snap-gene-0.24, maker-scaffold187-augustus-gene-0.22, maker-scaffold5557-snap-gene-0.31, maker-scaffold2910-snap-gene-2.48, maker-scaffold18782-snap-gene-0.7, maker-scaffold3483-augustus-gene-0.31, augustus_masked-scaffold966-abinit-gene-0.3, maker-scaffold7598-snap-gene-1.17, augustus_masked-scaffold7784-abinit-gene-0.1, snap_masked-scaffold1146-abinit-gene-1.22, maker-scaffold7530-snap-gene-0.26, maker-scaffold7471-augustus-gene-0.16, maker-scaffold609-snap-gene-0.30, maker-scaffold212-snap-gene-1.35, maker-scaffold9334-snap-gene-0.32, maker-scaffold496-snap-gene-0.31, maker-scaffold8032-augustus-gene-1.21, maker-scaffold2868-snap-gene-1.56, augustus_masked-scaffold5567-abinit-gene-1.10, maker-scaffold610-snap-gene-1.49, maker-scaffold1942-snap-gene-1.37,
maker-scaffold5018-snap-gene-1.45, maker-scaffold1334-snap-gene-0.56, snap_masked-scaffold882-abinit-gene-1.36, snap_masked-scaffold879-abinit-gene-1.18, maker-scaffold4649-snap-gene-0.24, maker-scaffold116-augustus-gene-0.39, maker-scaffold763-augustus-gene-1.24, maker-scaffold8380-augustus-gene-0.19, maker-scaffold254-augustus-gene-2.25, maker-scaffold11438-augustus-gene-0.24, maker-scaffold7892-augustus-gene-0.36, maker-scaffold4671-augustus-gene-0.31, maker-scaffold3040-augustus-gene-0.36, snap_masked-scaffold6383-abinit-gene-1.25, maker-scaffold610-snap-gene-0.52, maker-scaffold3973-augustus-gene-1.35, maker-scaffold5342-snap-gene-1.37, augustus_masked-scaffold284-abinit-gene-0.6, maker-scaffold5056-snap-gene-0.22, maker-scaffold3839-augustus-gene-0.20, maker-scaffold3716-snap-gene-1.31, maker-scaffold3919-augustus-gene-0.20, maker-scaffold6137-augustus-gene-0.29, maker-scaffold2099-augustus-gene-0.22, maker-scaffold7102-snap-gene-0.10,
maker-scaffold3868-augustus-gene-0.28, maker-scaffold1111-augustus-gene-0.23, maker-scaffold321-augustus-gene-1.34, augustus_masked-scaffold1587-abinit-gene-0.7, maker-scaffold3920-snap-gene-0.22, maker-scaffold9623-augustus-gene-0.29, maker-scaffold3095-augustus-gene-1.24, maker-scaffold2897-snap-gene-2.12, maker-scaffold756-augustus-gene-0.41, maker-scaffold8012-augustus-gene-1.38, maker-scaffold2659-snap-gene-1.37, maker-scaffold2788-snap-gene-1.42, maker-scaffold100-snap-gene-1.59, maker-scaffold1302-augustus-gene-3.23, maker-scaffold500-augustus-gene-0.36, snap_masked-scaffold16480-abinit-gene-0.0, maker-scaffold8077-snap-gene-1.53, maker-scaffold2575-augustus-gene-1.23, maker-scaffold1824-augustus-gene-0.42, maker-scaffold2510-augustus-gene-0.31, maker-scaffold3193-snap-gene-0.32, augustus_masked-scaffold1109-abinit-gene-1.5, maker-scaffold5780-snap-gene-1.79, maker-scaffold4293-augustus-gene-0.25, maker-scaffold1515-snap-gene-1.27,
maker-scaffold7773-snap-gene-0.34, maker-scaffold1710-snap-gene-0.17, maker-scaffold5731-snap-gene-0.44, maker-scaffold1219-snap-gene-1.67, maker-scaffold7786-augustus-gene-1.19, maker-scaffold7884-augustus-gene-0.30, maker-scaffold4647-snap-gene-1.46, maker-scaffold6837-snap-gene-0.28, maker-scaffold3435-augustus-gene-0.33, augustus_masked-scaffold3423-abinit-gene-0.13, maker-scaffold4814-snap-gene-1.23, maker-scaffold3942-augustus-gene-1.40, maker-scaffold9167-snap-gene-0.25, maker-scaffold1518-snap-gene-0.36, snap_masked-scaffold1691-abinit-gene-0.19, maker-scaffold35-snap-gene-1.37, maker-scaffold7292-augustus-gene-0.30, maker-scaffold7619-snap-gene-0.47, maker-scaffold686-snap-gene-0.52, maker-scaffold2071-snap-gene-2.46, maker-scaffold647-augustus-gene-2.40, maker-C8528615-snap-gene-0.2, maker-scaffold1007-augustus-gene-1.46, augustus_masked-scaffold372-abinit-gene-1.6, maker-scaffold630-augustus-gene-0.33,
augustus_masked-scaffold8292-abinit-gene-0.1, augustus_masked-scaffold1080-abinit-gene-0.2, maker-scaffold426-augustus-gene-1.40, maker-scaffold3108-snap-gene-0.42, maker-scaffold2312-augustus-gene-0.30, maker-scaffold941-snap-gene-0.40, maker-scaffold9716-snap-gene-0.21, maker-scaffold12593-snap-gene-0.27, maker-scaffold2136-augustus-gene-0.32, maker-scaffold10178-snap-gene-0.22, maker-scaffold13736-augustus-gene-0.5, maker-scaffold5712-snap-gene-2.42, maker-scaffold5202-snap-gene-0.57, maker-scaffold20-augustus-gene-2.28, snap_masked-scaffold5435-abinit-gene-1.8, maker-scaffold15597-augustus-gene-0.12, maker-scaffold973-snap-gene-3.41, maker-scaffold455-augustus-gene-0.30, snap_masked-scaffold11269-abinit-gene-0.14, maker-scaffold4952-augustus-gene-0.38, augustus_masked-scaffold2349-abinit-gene-0.2, snap_masked-C8423447-abinit-gene-0.1, maker-scaffold4172-snap-gene-0.37, maker-scaffold647-snap-gene-1.32, maker-scaffold2814-augustus-gene-0.25,
maker-scaffold11-augustus-gene-1.26, maker-scaffold72-augustus-gene-1.26, maker-scaffold7933-augustus-gene-0.34, maker-scaffold2393-snap-gene-0.34, maker-scaffold5353-snap-gene-0.36, maker-scaffold2250-augustus-gene-0.12, snap_masked-scaffold5026-abinit-gene-0.3, maker-scaffold6221-augustus-gene-0.32, augustus_masked-scaffold7562-abinit-gene-0.4, maker-scaffold1894-augustus-gene-1.34, maker-scaffold629-snap-gene-3.30, maker-scaffold806-augustus-gene-1.37, snap_masked-scaffold13192-abinit-gene-0.0, maker-scaffold640-augustus-gene-0.26, maker-scaffold21-augustus-gene-0.33, maker-scaffold15171-snap-gene-0.23, maker-scaffold5780-snap-gene-1.77, maker-scaffold4033-augustus-gene-1.16, maker-scaffold3647-snap-gene-0.32, maker-scaffold3223-augustus-gene-0.34, maker-scaffold466-snap-gene-1.34, maker-scaffold1389-augustus-gene-0.40, maker-scaffold3698-augustus-gene-0.20, maker-scaffold3218-snap-gene-0.10, maker-scaffold10287-augustus-gene-0.37,
snap_masked-scaffold2463-abinit-gene-0.15, maker-scaffold5498-augustus-gene-0.25, maker-scaffold1364-augustus-gene-0.28, maker-scaffold17666-augustus-gene-0.9, maker-scaffold4709-snap-gene-0.34, maker-scaffold9047-augustus-gene-0.11, augustus_masked-scaffold2662-abinit-gene-1.10, augustus_masked-scaffold1523-abinit-gene-3.1, maker-scaffold2506-augustus-gene-0.31, maker-scaffold4415-augustus-gene-0.31, augustus_masked-scaffold4353-abinit-gene-1.2, snap_masked-scaffold346-abinit-gene-0.8, maker-scaffold11676-snap-gene-0.30, maker-scaffold960-snap-gene-0.32, snap_masked-scaffold3880-abinit-gene-0.16, maker-scaffold13794-augustus-gene-0.8, snap_masked-scaffold2728-abinit-gene-0.13, maker-scaffold5502-augustus-gene-0.16, snap_masked-scaffold3326-abinit-gene-2.13, maker-scaffold8772-augustus-gene-0.17, maker-scaffold1383-augustus-gene-0.27, maker-scaffold10135-snap-gene-0.10, maker-scaffold5011-augustus-gene-0.8, maker-scaffold9432-augustus-gene-0.19, maker-scaffold1229-snap-gene-0.33,
maker-scaffold2209-augustus-gene-0.30, maker-scaffold10916-snap-gene-0.47, snap_masked-scaffold169-abinit-gene-0.17, maker-scaffold5440-augustus-gene-0.27, maker-scaffold4013-snap-gene-0.39, maker-scaffold10524-augustus-gene-0.15, maker-scaffold4253-snap-gene-0.42, maker-scaffold5394-snap-gene-0.24, maker-scaffold955-snap-gene-1.51, maker-scaffold7587-snap-gene-1.29, maker-scaffold725-snap-gene-1.32, snap_masked-scaffold2658-abinit-gene-0.15, maker-scaffold628-snap-gene-1.66, augustus_masked-scaffold8436-abinit-gene-0.2, augustus_masked-scaffold5727-abinit-gene-0.5, maker-scaffold8631-snap-gene-0.5, snap_masked-scaffold17871-abinit-gene-0.0, maker-scaffold5913-snap-gene-0.35, maker-scaffold10219-snap-gene-0.35, maker-scaffold9774-augustus-gene-0.20, maker-scaffold491-snap-gene-0.29, maker-scaffold9720-augustus-gene-0.12, maker-scaffold1518-snap-gene-0.39, maker-scaffold2636-augustus-gene-2.38, maker-scaffold4585-augustus-gene-1.38,
maker-scaffold6040-snap-gene-1.43, maker-scaffold3901-snap-gene-1.44, maker-scaffold2737-snap-gene-2.16, maker-scaffold48-augustus-gene-0.27, maker-scaffold2563-augustus-gene-1.16, maker-scaffold1104-snap-gene-0.53, augustus_masked-scaffold7317-abinit-gene-0.1, maker-scaffold10508-augustus-gene-0.21, maker-scaffold97-augustus-gene-0.19, augustus_masked-scaffold5937-abinit-gene-0.2, maker-scaffold2868-augustus-gene-1.40, maker-scaffold5200-snap-gene-0.37, augustus_masked-scaffold796-abinit-gene-0.2, maker-scaffold21-augustus-gene-2.37, maker-scaffold4696-snap-gene-1.53, maker-scaffold10663-augustus-gene-0.27, maker-scaffold5610-snap-gene-0.33, maker-scaffold5501-snap-gene-0.11, maker-scaffold84-snap-gene-0.49, maker-scaffold2278-snap-gene-1.15, maker-scaffold3706-augustus-gene-0.30, maker-scaffold5995-snap-gene-1.44, maker-scaffold5287-augustus-gene-0.10, snap_masked-scaffold7115-abinit-gene-0.12
